Protoporphyrin-IX biosynthesis in Flavobacterium salmonis

Class: Porphyrin-containing compound metabolism. Proteins placed by automatic annotation (unreviewed entries).

Sub-pathway: 5-aminolevulinate from L-glutamyl-tRNA(Glu)
Step 1 of 2: glutamyl-tRNA reductase (EC 1.2.1.70). Genes: hemA (FLAT13_00086, A0A6V6YM44)
  (S)-4-amino-5-oxopentanoate + tRNA(Glu) + NADP(+) = L-glutamyl-tRNA(Glu) + NADPH + H(+) [RHEA:12344]
Step 2 of 2: glutamate-1-semialdehyde 2,1-aminomutase (EC 5.4.3.8). Genes: hemL (FLAT13_00855, A0A6V6YR95)
  (S)-4-amino-5-oxopentanoate = 5-aminolevulinate [RHEA:14265]

Sub-pathway: coproporphyrinogen-III from 5-aminolevulinate
Step 1 of 4: porphobilinogen synthase (EC 4.2.1.24). Genes: FLAT13_00096 (A0A6V6YM64)
  2 5-aminolevulinate = porphobilinogen + 2 H2O + H(+) [RHEA:24064]
Step 4 of 4: uroporphyrinogen decarboxylase (EC 4.1.1.37). Genes: hemE (FLAT13_00089, A0A6V6YML3)
  uroporphyrinogen III + 4 H(+) = coproporphyrinogen III + 4 CO2 [RHEA:19865]

Sub-pathway: protoporphyrinogen-IX from coproporphyrinogen-III (AdoMet route)
Step 1 of 1: coproporphyrinogen dehydrogenase (EC 1.3.98.3). Genes: FLAT13_04885 (A0A6V6ZD57)
  coproporphyrinogen III + 2 S-adenosyl-L-methionine = protoporphyrinogen IX + 2 5'-deoxyadenosine + 2 L-methionine + 2 CO2 [RHEA:15425]

Sub-pathway: protoporphyrin-IX from protoporphyrinogen-IX
Step 1 of 1. Genes: FLAT13_00080 (A0A6V6YME3)
  protoporphyrinogen IX + 3 A = protoporphyrin IX + 3 AH2 [RHEA:62000]
